A6JAE1
Organism: Rattus norvegicus (translated from human by orthology)
Identifier: A6JAE1

Regulation collected from pathway and interaction resources:
1. Rps6kb1 (Ribosomal protein S6 kinase beta-1) inhibits A6JAE1 [PhosphoSite, REACH, SIGNOR, Sparser, dbPTM, iPTMnet; PMID 21397856, 27505673, 17936702]
2. A0A0G2K8Y1 acts on A6JAE1 [PhosphoPoint, SPIKE; PMID 14743216, 17145710]
3. Signalling regulators without a cited paper, each activates A6JAE1: Clk2, Csnk2a1, Nek3, Pim2, Tnni3k [PhosphoNetworks, Wang]; Csnk1e, Npr2 [Wang]; Lpar6 [KEGG]; Prkaca [PhosphoNetworks, PhosphoSite, Wang]
4. Binding partners, no direction known: Dmap1 [HPRD, Lit-BM-17; PMID 15367675]; F7F6U3 [HINT, HPRD, IntAct; PMID 12737519, 20195357]; Pfdn2 [HINT, IntAct; PMID 15923622, 33961781, 25036637]; Polr2e [HINT, HPRD, IntAct; PMID 12737519, 14615539, 15923622, 33961781, 35271311, 16055720]; Ppp1cc [BioGRID, HINT, IntAct; PMID 21397856, 24366813, 26496610, 27505673, 28330616, 33961781]; Rpap3 [HINT, IntAct, Lit-BM-17; PMID 33961781, 25036637, 17643375, 19450687]; Stap1 [HINT, HPRD; PMID 14615539, 15923622]